# Ak6
Organism: Mus musculus (translated from human by orthology)
Identifier: Q8VCP8
Protein name: Adenylate kinase isoenzyme 6

Regulation collected from pathway and interaction resources:
1. Binding partners, no direction known: Coil [IntAct, Lit-BM-17; PMID 16079131]